# External stimuli response > light > UV-A/blue light > cryptochrome-mediated photoperception > cryptochrome photoreceptor (CRY)

Organism: Setaria italica
Source: MapMan bin assignment (PLAZA 5.0)

Genes assigned to this bin (4):
Seita.4G154000, Seita.7G119400, Seita.1G204600, Seita.4G187800

Identifier: 26.1.2.1.1
Parent bin: External stimuli response > light > UV-A/blue light > cryptochrome-mediated photoperception
